# Ribosome - Luteitalea sp. TBR-22
KEGG pathway lub03010
Organism: Luteitalea sp. TBR-22 (Prokaryotes > Bacteria > Acidobacteriota > Luteitalea)
Projected from a reference pathway through KEGG orthologs, so not all of it need apply to this organism.
Class: Genetic Information Processing > Translation

Genes
TBR22_Ar00010: 16S ribosomal RNA [K01977]
TBR22_Ar00030: 5S ribosomal RNA [K01985]
rpsA (TBR22_A34280): 30S ribosomal protein S1 [K02945]
TBR22_A47720: 30S ribosomal protein S1 [K02945]
rpsB (TBR22_A30910): 30S ribosomal protein S2 [K02967]
rpsC (TBR22_A38300): 30S ribosomal protein S3 [K02982]
rpsD (TBR22_A38100): 30S ribosomal protein S4 [K02986]
rpsE (TBR22_A38190): 30S ribosomal protein S5 [K02988]
TBR22_A38720: hypothetical protein [K02990]
rpsG (TBR22_A38400): 30S ribosomal protein S7 [K02992]
rpsH (TBR22_A38220): 30S ribosomal protein S8 [K02994]
rpsI (TBR22_A30900): 30S ribosomal protein S9 [K02996]
rpsJ (TBR22_A38370): 30S ribosomal protein S10 [K02946]
rpsK (TBR22_A38110): 30S ribosomal protein S11 [K02948]
rpsL (TBR22_A38410): 30S ribosomal protein S12 [K02950]
rpsM (TBR22_A38120): 30S ribosomal protein S13 [K02952]
rpsZ (TBR22_A38230): 30S ribosomal protein S14 type Z [K02954]
rpsO (TBR22_A37640): 30S ribosomal protein S15 [K02956]
TBR22_A31220: hypothetical protein [K02959]
rpsQ (TBR22_A38270): 30S ribosomal protein S17 [K02961]
TBR22_A38710: hypothetical protein [K02963]
rpsS (TBR22_A38320): 30S ribosomal protein S19 [K02965]
rpsT (TBR22_A33280): 30S ribosomal protein S20 [K02968]
rpsU (TBR22_A05200): 30S ribosomal protein S21 [K02970]
rplA (TBR22_A38520): 50S ribosomal protein L1 [K02863]
rplB (TBR22_A38330): 50S ribosomal protein L2 [K02886]
rplC (TBR22_A38360): 50S ribosomal protein L3 [K02906]
rplD (TBR22_A38350): 50S ribosomal protein L4 [K02926]
TBR22_A38240: 50S ribosomal protein L5 [K02931]
rplF (TBR22_A38210): 50S ribosomal protein L6 [K02933]
rplI (TBR22_A38700): 50S ribosomal protein L9 [K02939]
rplJ (TBR22_A38510): 50S ribosomal protein L10 [K02864]
rplK (TBR22_A38530): 50S ribosomal protein L11 [K02867]
rplL (TBR22_A38500): 50S ribosomal protein L7/L12 [K02935]
TBR22_A30890: 50S ribosomal protein L13 [K02871]
rplN (TBR22_A38260): 50S ribosomal protein L14 [K02874]
rplO (TBR22_A38170): 50S ribosomal protein L15 [K02876]
rplP (TBR22_A38290): 50S ribosomal protein L16 [K02878]
TBR22_A38080: hypothetical protein [K02879]
TBR22_A38200: 50S ribosomal protein L18 [K02881]
rplS (TBR22_A31180): 50S ribosomal protein L19 [K02884]
rplT (TBR22_A19400): 50S ribosomal protein L20 [K02887]
rplU (TBR22_A44490): 50S ribosomal protein L21 [K02888]
rplV (TBR22_A38310): 50S ribosomal protein L22 [K02890]
rplW (TBR22_A38340): 50S ribosomal protein L23 [K02892]
rplX (TBR22_A38250): 50S ribosomal protein L24 [K02895]
rplY (TBR22_A38740): 50S ribosomal protein L25 [K02897]
rpmA (TBR22_A44500): 50S ribosomal protein L27 [K02899]
rpmB (TBR22_A48040): 50S ribosomal protein L28 [K02902]
rpmC (TBR22_A38280): 50S ribosomal protein L29 [K02904]
rpmD (TBR22_A38180): 50S ribosomal protein L30 [K02907]
rpmE (TBR22_A43880): 50S ribosomal protein L31 [K02909]
rpmF (TBR22_A33490): 50S ribosomal protein L32 [K02911]
rpmG (TBR22_A38560): 50S ribosomal protein L33 [K02913]
TBR22_A53640: hypothetical protein [K02914]
rpmI (TBR22_A19410): 50S ribosomal protein L35 [K02916]
